Peptidoglycan biosynthesis - Ligilactobacillus murinus
KEGG pathway lmur00550
Organism: Ligilactobacillus murinus (Prokaryotes > Bacteria > Bacilli > Ligilactobacillus)
Projected from a reference pathway through KEGG orthologs, so not all of it need apply to this organism.
Only part of this genome's gene assignments is listed here.
Class: Metabolism > Glycan biosynthesis and metabolism

Peptidoglycan is a macromolecule made of long aminosugar strands cross-linked by short peptides. It forms the cell wall in bacteria surrounding the cytoplasmic membrane. The glycan strands are typically comprised of repeating N-acetylglucosamine (GlcNAc) and N-acetylmuramic acid (MurNAc) disaccharides. Each MurNAc is linked to a peptide of three to five amino acid residues. Disaccharide subunits are first assembled on the cytoplasmic side of the bacterial membrane on a polyisoprenoid anchor (lipid I and II). Polymerization of disaccharide subunits by transglycosylases and cross-linking of glycan strands by transpeptidases occur on the other side of the membrane. Bacterial cell wall biosynthesis inhibitors form a major class of antibiotics.

## Reactions
  UDP-N-acetyl-alpha-D-glucosamine => UDP-N-acetyl-3-(1-carboxyvinyl)-D-glucosamine. Phosphoenolpyruvate + UDP-N-acetyl-alpha-D-glucosamine <=> UDP-N-acetyl-3-(1-carboxyvinyl)-D-glucosamine + Orthophosphate (R00660, EC 2.5.1.7). Catalysed by UDP-N-acetylglucosamine 1-carboxyvinyltransferase: CPS94_00890, murA (CPS94_05165).
  UDP-N-acetyl-3-(1-carboxyvinyl)-D-glucosamine => UDP-N-acetylmuramate. UDP-N-acetylmuramate + NAD+ <=> UDP-N-acetyl-3-(1-carboxyvinyl)-D-glucosamine + NADH + H+ (R03191, EC 1.3.1.98). Catalysed by UDP-N-acetylmuramate dehydrogenase: CPS94_06220.
  UDP-N-acetylmuramate => UDP-N-acetylmuramoyl-L-alanine. ATP + UDP-N-acetylmuramate + L-Alanine <=> ADP + Orthophosphate + UDP-N-acetylmuramoyl-L-alanine (R03193, EC 6.3.2.8). Catalysed by UDP-N-acetylmuramate--alanine ligase: CPS94_02275.
  UDP-N-acetylmuramoyl-L-alanine => UDP-N-acetylmuramoyl-L-alanyl-D-glutamate. ATP + UDP-N-acetylmuramoyl-L-alanine + D-Glutamate <=> ADP + Orthophosphate + UDP-N-acetylmuramoyl-L-alanyl-D-glutamate (R02783, EC 6.3.2.9). Catalysed by UDP-N-acetylmuramoylalanine--D-glutamate ligase: CPS94_04865.
  UDP-N-acetylmuramoyl-L-alanyl-gamma-D-glutamyl-L-lysine + D-Alanyl-D-alanine => UDPMurNAc(oyl-L-Ala-D-gamma-Glu-L-Lys-D-Ala-D-Ala). ATP + UDP-N-acetylmuramoyl-L-alanyl-gamma-D-glutamyl-L-lysine + D-Alanyl-D-alanine <=> ADP + Orthophosphate + UDPMurNAc(oyl-L-Ala-D-gamma-Glu-L-Lys-D-Ala-D-Ala) (R04573, EC 6.3.2.10). Catalysed by UDP-N-acetylmuramoyl-tripeptide--D-alanyl-D-alanine ligase: CPS94_00405.
  UDPMurNAc(oyl-L-Ala-D-gamma-Glu-L-Lys-D-Ala-D-Ala) + di-trans,poly-cis-Undecaprenyl phosphate => MurAc(oyl-L-Ala-D-gamma-Glu-L-Lys-D-Ala-D-Ala)-diphospho-undecaprenol. UDPMurNAc(oyl-L-Ala-D-gamma-Glu-L-Lys-D-Ala-D-Ala) + di-trans,poly-cis-Undecaprenyl phosphate <=> UMP + MurAc(oyl-L-Ala-D-gamma-Glu-L-Lys-D-Ala-D-Ala)-diphospho-undecaprenol (R05629, EC 2.7.8.13). Catalysed by phospho-N-acetylmuramoyl-pentapeptide-transferase: CPS94_04870.
  MurAc(oyl-L-Ala-D-gamma-Glu-L-Lys-D-Ala-D-Ala)-diphospho-undecaprenol => Undecaprenyl-diphospho-N-acetylmuramoyl-(N-acetylglucosamine)-L-alanyl-gamma-D-glutamyl-L-lysyl-D-alanyl-D-alanine. MurAc(oyl-L-Ala-D-gamma-Glu-L-Lys-D-Ala-D-Ala)-diphospho-undecaprenol + UDP-N-acetyl-alpha-D-glucosamine <=> Undecaprenyl-diphospho-N-acetylmuramoyl-(N-acetylglucosamine)-L-alanyl-gamma-D-glutamyl-L-lysyl-D-alanyl-D-alanine + UDP (R05662, EC 2.4.1.227). Catalysed by UDP-N-acetylglucosamine--N-acetylmuramyl-(pentapeptide) pyrophosphoryl-undecaprenol N-acetylglucosamine transferase: murG (CPS94_04860).
  Undecaprenyl-diphospho-N-acetylmuramoyl-(N-acetylglucosamine)-L-alanyl-gamma-D-glutamyl-L-lysyl-D-alanyl-D-alanine => Undecaprenyl-diphospho-N-acetylmuramoyl-(N-acetylglucosamine)-L-alanyl-D-isoglutaminyl-L-lysyl-D-alanyl-D-alanine. ATP + Undecaprenyl-diphospho-N-acetylmuramoyl-(N-acetylglucosamine)-L-alanyl-gamma-D-glutamyl-L-lysyl-D-alanyl-D-alanine + Ammonia <=> ADP + Orthophosphate + Undecaprenyl-diphospho-N-acetylmuramoyl-(N-acetylglucosamine)-L-alanyl-D-isoglutaminyl-L-lysyl-D-alanyl-D-alanine (R05030, EC 6.3.5.13). Catalysed by lipid II isoglutaminyl synthase (glutamine-hydrolysing): CPS94_05245; lipid II isoglutaminyl synthase (glutamine-hydrolysing): CPS94_05240.
  UDP-N-acetylmuramoyl-L-alanyl-D-glutamate => UDP-N-acetylmuramoyl-L-alanyl-gamma-D-glutamyl-meso-2,6-diaminopimelate. ATP + UDP-N-acetylmuramoyl-L-alanyl-D-glutamate + meso-2,6-Diaminoheptanedioate <=> ADP + Orthophosphate + UDP-N-acetylmuramoyl-L-alanyl-gamma-D-glutamyl-meso-2,6-diaminopimelate (R02788, EC 6.3.2.13). Catalysed by UDP-N-acetylmuramoyl-L-alanyl-D-glutamate--2,6-diaminopimelate ligase: CPS94_09045.
  UDP-N-acetylmuramoyl-L-alanyl-gamma-D-glutamyl-meso-2,6-diaminopimelate + D-Alanyl-D-alanine => UDP-N-acetylmuramoyl-L-alanyl-D-glutamyl-6-carboxy-L-lysyl-D-alanyl-D-alanine. ATP + UDP-N-acetylmuramoyl-L-alanyl-gamma-D-glutamyl-meso-2,6-diaminopimelate + D-Alanyl-D-alanine <=> ADP + Orthophosphate + UDP-N-acetylmuramoyl-L-alanyl-D-glutamyl-6-carboxy-L-lysyl-D-alanyl-D-alanine (R04617, EC 6.3.2.10). Catalysed by UDP-N-acetylmuramoyl-tripeptide--D-alanyl-D-alanine ligase: CPS94_00405.
  UDP-N-acetylmuramoyl-L-alanyl-D-glutamyl-6-carboxy-L-lysyl-D-alanyl-D-alanine + di-trans,poly-cis-Undecaprenyl phosphate => Undecaprenyl-diphospho-N-acetylmuramoyl-L-alanyl-D-glutamyl-meso-2,6-diaminopimeloyl-D-alanyl-D-alanine. UDP-N-acetylmuramoyl-L-alanyl-D-glutamyl-6-carboxy-L-lysyl-D-alanyl-D-alanine + di-trans,poly-cis-Undecaprenyl phosphate <=> UMP + Undecaprenyl-diphospho-N-acetylmuramoyl-L-alanyl-D-glutamyl-meso-2,6-diaminopimeloyl-D-alanyl-D-alanine (R05630, EC 2.7.8.13). Catalysed by phospho-N-acetylmuramoyl-pentapeptide-transferase: CPS94_04870.
  Undecaprenyl-diphospho-N-acetylmuramoyl-L-alanyl-D-glutamyl-meso-2,6-diaminopimeloyl-D-alanyl-D-alanine => Undecaprenyl-diphospho-N-acetylmuramoyl-(N-acetylglucosamine)-L-alanyl-D-glutamyl-meso-2,6-diaminopimeloyl-D-alanyl-D-alanine. Undecaprenyl-diphospho-N-acetylmuramoyl-L-alanyl-D-glutamyl-meso-2,6-diaminopimeloyl-D-alanyl-D-alanine + UDP-N-acetyl-alpha-D-glucosamine <=> Undecaprenyl-diphospho-N-acetylmuramoyl-(N-acetylglucosamine)-L-alanyl-D-glutamyl-meso-2,6-diaminopimeloyl-D-alanyl-D-alanine + UDP (R05032, EC 2.4.1.227). Catalysed by UDP-N-acetylglucosamine--N-acetylmuramyl-(pentapeptide) pyrophosphoryl-undecaprenol N-acetylglucosamine transferase: murG.
  UDP-N-acetyl-3-(1-carboxyvinyl)-D-glucosamine => UDP-N-acetylmuramate. UDP-N-acetylmuramate + NADP+ <=> UDP-N-acetyl-3-(1-carboxyvinyl)-D-glucosamine + NADPH + H+ (R03192, EC 1.3.1.98). Catalysed by UDP-N-acetylmuramate dehydrogenase: CPS94_06220.
  D-Alanine <=> D-Alanyl-D-alanine. ATP + 2 D-Alanine <=> ADP + Orthophosphate + D-Alanyl-D-alanine (R01150, EC 6.3.2.4). Catalysed by D-alanine-D-alanine ligase: CPS94_05050.
  di-trans,poly-cis-Undecaprenol => di-trans,poly-cis-Undecaprenyl phosphate. ATP + di-trans,poly-cis-Undecaprenol <=> ADP + di-trans,poly-cis-Undecaprenyl phosphate (R05626, EC 2.7.1.66). Catalysed by undecaprenol kinase: CPS94_03080.
  trans,trans-Farnesyl diphosphate => di-trans,poly-cis-Undecaprenyl diphosphate. trans,trans-Farnesyl diphosphate + 8 Isopentenyl diphosphate <=> di-trans,poly-cis-Undecaprenyl diphosphate + 8 Diphosphate (R06447, EC 2.5.1.31). Catalysed by undecaprenyl diphosphate synthase: CPS94_02680.
  di-trans,poly-cis-Undecaprenyl diphosphate => di-trans,poly-cis-Undecaprenyl phosphate. di-trans,poly-cis-Undecaprenyl diphosphate + H2O <=> di-trans,poly-cis-Undecaprenyl phosphate + Orthophosphate (R05627, EC 3.6.1.27). Catalysed by undecaprenyl-diphosphatase: CPS94_00320.

## Other genes on the map
  CPS94_04720: cell division protein [K03588; EC 2.4.99.28]
  CPS94_03665: carboxypeptidase [K05366; EC 2.4.99.28, 3.4.16.4]
  CPS94_05145: rod shape-determining protein RodA [K05837; EC 2.4.99.28]
  CPS94_10155: D-alanyl-D-alanine carboxypeptidase [K07258; EC 3.4.16.4]
  CPS94_02180: carboxypeptidase [K12555; EC 2.4.99.28, 3.4.16.4]
